AGORA2 Coprococcus eutactus ERR1022346: genome-scale metabolic model of Coprococcus eutactus ERR1022346 (version 2.01)
AGORA2 reconstructs the metabolism of human-associated microbes: drafts from KBase/ModelSEED refined with the DEMETER pipeline (Heinken et al. 2023, PMID 36658342).

The model has 1032 reactions, 946 metabolites and 607 genes. Metabolites by compartment: cytosol 829, extracellular space 117.

Subsystems (reactions, genes):
- Glycerophospholipid metabolism: 166, 19
- Exchange/demand reaction: 128, 112
- Transport, extracellular: 113, 86
- Fatty acid synthesis: 98, 11
- Nucleotide interconversion: 35, 23
- Glycolysis/gluconeogenesis: 28, 24
- Cell wall biosynthesis: 28, 22
- Valine, leucine, and isoleucine metabolism: 24, 16
- Folate metabolism: 20, 16
- Peptide metabolism: 18, 4
- Pyruvate metabolism: 17, 19
- Starch and sucrose metabolism: 17, 13
- Methionine and cysteine metabolism: 16, 17
- Plant polysaccharide degradation: 16, 8
- NAD metabolism: 15, 9
- Terpenoid backbone biosynthesis: 14, 9
- Ubiquinone and other terpenoid-quinone biosynthesis: 13, 0
- Arginine and proline metabolism: 12, 15
- Glycine, serine, alanine, and threonine metabolism: 12, 13
- Pyrimidine synthesis: 12, 18
- Vitamin B12 metabolism: 11, 2
- Purine synthesis: 11, 10
- Phenylalanine metabolism: 11, 11
- Aminosugar metabolism: 10, 11
- CoA synthesis: 10, 7
- Vitamin B2 metabolism: 10, 8
- Histidine metabolism: 10, 10
- Butanoate metabolism: 9, 5
- Tryptophan metabolism: 9, 8
- Fatty acid oxidation: 9, 6
- Thiamine metabolism: 9, 12
- Purine catabolism: 8, 5
- Pentose phosphate pathway: 8, 9
- Vitamin B6 metabolism: 7, 7
- Lysine metabolism: 6, 5
- Urea cycle: 6, 6
- Alanine and aspartate metabolism: 6, 7
- Pyrimidine catabolism: 6, 5
- Fructose and mannose metabolism: 6, 12
- Heme synthesis: 5, 4
- Citric acid cycle: 5, 6
- Galactose metabolism: 5, 8
- Glutamate metabolism: 5, 8
- Propanoate metabolism: 4, 6
- Nucleotide salvage pathway: 4, 3
- Reactions with no subsystem: 4, 6
- Cholesterol metabolism: 4, 3
- Unassigned: 4, 7
- Sulfur metabolism: 3, 5
- Nitrogen metabolism: 3, 1
- Glyoxylate and dicarboxylate metabolism: 3, 5
- Tyrosine metabolism: 3, 4
- Glutathione metabolism: 2, 4
- Biotin metabolism: 2, 2
- Nucleotide sugar metabolism: 2, 3
- tRNA Charging: 2, 2
- Pentose and glucuronate interconversions: 1, 1
- Beta-alanine metabolism: 1, 1
- Benzoate degradation: 1, 2
- Lipopolysaccharide biosynthesis: 1, 1
- Tetrahydrobiopterin metabolism: 1, 1
- Oxidative phosphorylation: 1, 1
- Naphthalene degradation: 1, 1
- ROS detoxification: 1, 2